EMBL GEMs Flavobacterium noncentrifugens CGMCC 1 10076: Nitrogen metabolism
Organism: Flavobacterium noncentrifugens CGMCC 1 10076
7 reactions and 3 genes.
The model file names no subsystems; reactions are grouped by the subsystem or pathway that their identifiers have in BiGG, VMH, KEGG or MetaCyc, so a group may be only a fragment of its pathway.

1. Allantoinase, EC 3.5.2.5
   Allantoin + H2O -> Allantoate + H+  (cytosol)
   Genes: WP_091397221.1

2. GLYCL 2, EC 2.1.2.10
   CO2 + 5,10-Methylenetetrahydrofolate + NADH + Ammonium -> Glycine + NAD+ + 5,6,7,8-Tetrahydrofolate  (cytosol)
   Genes: WP_091396774.1

3. Carboxylic acid dissociation
   CO2 + H2O <-> Carbonic acid  (cytosol)
   Genes: WP_091398226.1

4. Nitrogenase
   16 ATP + 16 H2O + 4 Ferredoxin (reduced form 4:2) + Nitrogen -> 16 ADP + 6 H+ + H2 + 2 Ammonium + 16 Phosphate + 4 Ferredoxin (oxidized form 4:2)  (cytosol)

5. Nitrate reductase (Ubiquinol-8)
   Ubiquinol-8 [cytosol] + Nitrate [periplasm] -> Ubiquinone-8 [cytosol] + H2O [periplasm] + Nitrite [periplasm]

6. Nitrite Reductase (Ubiquinole-8, periplasm)
   3 Ubiquinol-8 [cytosol] + 2 H+ [periplasm] + Nitrite [periplasm] -> 3 Ubiquinone-8 [cytosol] + 2 H2O [periplasm] + Ammonium [periplasm]

7. Ureidoglycolate hydrolase, EC 3.5.3.19
   2 H+ + H2O + (-)-Ureidoglycolate -> CO2 + Glyoxylate + 2 Ammonium  (cytosol)

Genes: WP_091397221.1, WP_091396774.1, WP_091398226.1